MapMan bin: External stimuli response > gravity > sensing and signalling > signalling protein factor (ARG1)
Species: Sequoiadendron giganteum
Database: MapMan bin assignment (PLAZA 5.0)
Identifier: 26.3.1.7
Parent bin: External stimuli response > gravity > sensing and signalling

Genes assigned to this bin (2):
- SEGI_24174
- SEGI_34619
